Other glycan degradation - Clavibacter michiganensis subsp. michiganensis
KEGG pathway cmi00511
Organism: Clavibacter michiganensis subsp. michiganensis (Prokaryotes > Bacteria > Actinomycetota > Clavibacter)
Genes are placed on KEGG's reference pathway by orthology. The organism may not use every step.
Class: Metabolism > Glycan biosynthesis and metabolism

[Genes]
bglE (CMM_0099): beta-galactosidase [K01190; EC 3.2.1.23]
bgaA (CMM_0355): beta-galactosidase [K01190; EC 3.2.1.23]
lacZ (CMM_2109): beta-galactosidase [K01190; EC 3.2.1.23]
manX (CMM_0347): alpha-mannosidase [K01191; EC 3.2.1.24]
CMM_1259: alpha-mannosidase [K01191; EC 3.2.1.24]
CMM_0282: alpha-L-fucosidase 2 [K15923; EC 3.2.1.51]
